Organism: Boechera stricta
Source: PlantRegMap
Method: promoter scan with the factor's binding motif, no further support

Genes with the motif in their promoter (198):
Bostr.25494s0037, Bostr.25301s0002, Bostr.0556s0303, Bostr.5325s0023, Bostr.13129s0487, Bostr.0556s0028, Bostr.10273s0305, Bostr.7867s0716, Bostr.26959s0310, Bostr.20055s0008, Bostr.23794s0376, Bostr.7128s0684, Bostr.29514s0051, Bostr.25219s0202, Bostr.23794s0831, Bostr.7200s0077, Bostr.18351s0002, Bostr.7867s1415, Bostr.26527s0170, Bostr.0568s0189, Bostr.7128s0701, Bostr.18473s0068, Bostr.1040s0003, Bostr.7867s1129, Bostr.14419s0055,
Bostr.6251s0082, Bostr.26527s0226, Bostr.23794s0609, Bostr.18473s0386, Bostr.7128s0310, Bostr.12659s0221, Bostr.26833s0412, Bostr.19424s0252, Bostr.7903s0028, Bostr.10273s0010, Bostr.26675s0225, Bostr.0697s0143, Bostr.7128s0683, Bostr.10040s0128, Bostr.20129s0428, Bostr.12302s0047, Bostr.6251s0146, Bostr.14419s0046, Bostr.10199s0023, Bostr.10689s0086, Bostr.2128s0110, Bostr.19424s0710, Bostr.22252s0324, Bostr.27991s0113, Bostr.26675s0107,
Bostr.22252s0244, Bostr.7128s0431, Bostr.10040s0156, Bostr.9638s0081, Bostr.10040s0262, Bostr.29514s0016, Bostr.0556s0128, Bostr.26527s0397, Bostr.26833s0198, Bostr.7867s0411, Bostr.19424s0628, Bostr.9345s0060, Bostr.25463s0107, Bostr.12659s0040, Bostr.19046s0089, Bostr.25993s0196, Bostr.13129s0488, Bostr.6251s0156, Bostr.16335s0002, Bostr.10040s0137, Bostr.7867s0989, Bostr.0556s0161, Bostr.13208s0020, Bostr.26675s0020, Bostr.15774s0110,
Bostr.7867s1116, Bostr.10273s0110, Bostr.30057s0094, Bostr.26675s0041, Bostr.10273s0323, Bostr.3359s0092, Bostr.7867s1275, Bostr.3877s0061, Bostr.5325s0013, Bostr.18473s0035, Bostr.0556s0173, Bostr.26675s0001, Bostr.12659s0284, Bostr.7903s0020, Bostr.13129s0069, Bostr.6864s0043, Bostr.25542s0154, Bostr.6903s0001, Bostr.10040s0232, Bostr.0556s0299, Bostr.7903s0136, Bostr.7867s0339, Bostr.30275s0386, Bostr.28625s0266, Bostr.29505s0039,
Bostr.19424s0169, Bostr.0568s0561, Bostr.16335s0074, Bostr.26527s0193, Bostr.2570s0112, Bostr.13790s0001, Bostr.11793s0055, Bostr.2199s0024, Bostr.29514s0040, Bostr.20129s0066, Bostr.20129s0349, Bostr.7200s0034, Bostr.26833s0764, Bostr.10273s0018, Bostr.5325s0117, Bostr.5325s0063, Bostr.25993s0488, Bostr.10040s0251, Bostr.7867s1431, Bostr.12302s0057, Bostr.10199s0079, Bostr.18351s0088, Bostr.6864s0254, Bostr.24340s0009, Bostr.10040s0125,
Bostr.29827s0051, Bostr.22157s0109, Bostr.7200s0093, Bostr.26326s0169, Bostr.20910s0002, Bostr.26675s0181, Bostr.26959s0092, Bostr.10040s0038, Bostr.25463s0266, Bostr.19046s0092, Bostr.25542s0132, Bostr.1040s0004, Bostr.20903s0016, Bostr.12659s0213, Bostr.25463s0344, Bostr.7903s0019, Bostr.6864s0065, Bostr.19424s0619, Bostr.7200s0036, Bostr.20129s0163, Bostr.7128s0677, Bostr.1040s0083, Bostr.19424s0516, Bostr.12659s0291, Bostr.13129s0179,
Bostr.0556s0184, Bostr.23794s0456, Bostr.0597s0199, Bostr.0568s0117, Bostr.23794s0610, Bostr.6251s0145, Bostr.13158s0332, Bostr.7867s1620, Bostr.7903s0109, Bostr.18473s0391, Bostr.2570s0283, Bostr.23794s0833, Bostr.3125s0001, Bostr.13129s0071, Bostr.29827s0269, Bostr.12659s0163, Bostr.22252s0128, Bostr.19424s0066, Bostr.13671s0386, Bostr.6864s0044, Bostr.10040s0134, Bostr.10040s0286, Bostr.3148s0271, Bostr.2618s0039, Bostr.30275s0421,
Bostr.27991s0111, Bostr.3288s0209, Bostr.10199s0039, Bostr.20129s0232, Bostr.15774s0078, Bostr.15697s0204, Bostr.6251s0144, Bostr.30275s0179, Bostr.18351s0341, Bostr.13129s0178, Bostr.29044s0057, Bostr.10040s0276, Bostr.23794s0455, Bostr.28625s0122, Bostr.29827s0033, Bostr.20055s0047, Bostr.5325s0116, Bostr.0568s0381, Bostr.19424s0465, Bostr.30275s0434, Bostr.22252s0199, Bostr.2570s0295, Bostr.20129s0067

Regulon: Bostr.0556s0077 targets
